Teichoic acid biosynthesis - Pelagerythrobacter marensis
KEGG pathway amx00552
Organism: Pelagerythrobacter marensis (Prokaryotes > Bacteria > Alphaproteobacteria > Pelagerythrobacter)
Projected from a reference pathway through KEGG orthologs, so not all of it need apply to this organism.
Class: Metabolism > Glycan biosynthesis and metabolism

[Reactions]
  di-trans,poly-cis-Undecaprenyl diphosphate => di-trans,poly-cis-Undecaprenyl phosphate. di-trans,poly-cis-Undecaprenyl diphosphate + H2O <=> di-trans,poly-cis-Undecaprenyl phosphate + Orthophosphate (R05627, EC 3.6.1.27). Catalysed by undecaprenyl-diphosphatase: AM2010_2633; undecaprenyl-diphosphatase: AM2010_581.
  UDP-N-acetyl-alpha-D-glucosamine => UDP-2-acetamido-4-dehydro-2,6-dideoxyglucose. UDP-N-acetyl-alpha-D-glucosamine <=> UDP-2-acetamido-4-dehydro-2,6-dideoxyglucose + H2O (R10266, EC 4.2.1.135). Catalysed by UDP-N-acetylglucosamine 4,6-dehydratase: AM2010_2189.
